A KEGG organism pathway
Organism: Caproicibacterium lactatifermentans (Prokaryotes > Bacteria > Clostridia > Caproicibacterium)
Projected from a reference pathway through KEGG orthologs, so not all of it need apply to this organism.
Only part of this genome's gene assignments is listed here.

Reactions:
  4-Phospho-L-aspartate => L-Aspartate 4-semialdehyde. L-Aspartate 4-semialdehyde + Orthophosphate + NADP+ <=> 4-Phospho-L-aspartate + NADPH + H+ (R02291, EC 1.2.1.11). Catalysed by aspartate-semialdehyde dehydrogenase: asd (GJQ69_05315).
  O-Phospho-L-homoserine => L-Threonine. O-Phospho-L-homoserine + H2O <=> L-Threonine + Orthophosphate (R01466, EC 4.2.3.1). Catalysed by threonine synthase: GJQ69_05465.
  L-Serine => Pyruvate. L-Serine <=> Pyruvate + Ammonia (R00220, EC 4.3.1.17, 4.3.1.19). Catalysed by L-serine dehydratase: sdaAA (GJQ69_05230), sdaAB (GJQ69_05235); threonine dehydratase: GJQ69_08785.
  3-Phosphonooxypyruvate <=> O-Phospho-L-serine. O-Phospho-L-serine + 2-Oxoglutarate <=> 3-Phosphonooxypyruvate + L-Glutamate (R04173, EC 2.6.1.52). Catalysed by phosphoserine aminotransferase: serC (GJQ69_08265).
  L-Threonine => 2-Oxobutanoate. L-Threonine <=> 2-Oxobutanoate + Ammonia (R00996, EC 4.3.1.19). Catalysed by threonine dehydratase: GJQ69_08785.
  L-Serine => L-Tryptophan. L-Serine + Indoleglycerol phosphate <=> L-Tryptophan + D-Glyceraldehyde 3-phosphate + H2O (R02722, EC 4.2.1.20). Catalysed by tryptophan synthase alpha chain: GJQ69_07125, GJQ69_09370; tryptophan synthase beta chain: trpB (GJQ69_07130), trpB (GJQ69_09375).

Name of this pathway: Glycine, serine and threonine metabolism - Caproicibacterium lactatifermentans
KEGG pathway clf00260
Class: Metabolism > Amino acid metabolism

Serine is derived from 3-phospho-D-glycerate, an intermediate of glycolysis, and glycine is derived from serine. Threonine is an essential amino acid, which animals cannot synthesize. In bacteria and plants, threonine is derived from aspartate.
